# Cell cycle organisation > cell cycle control > cyclin-dependent regulation > cyclin-dependent protein kinase inhibitor activities

Organism: Oryza alta
Source: MapMan bin assignment (PLAZA 5.0)

Cell cycle organisation > cell cycle control > cyclin-dependent regulation > cyclin-dependent protein kinase inhibitor activities > inhibitor (KRP/ICK) (15):
GWHGAZTO000397, GWHGAZTO000398, GWHGAZTO008957, GWHGAZTO012721, GWHGAZTO020939, GWHGAZTO022028, GWHGAZTO022030, GWHGAZTO037499, GWHGAZTO051781, GWHGAZTO061308, GWHGAZTO064755, GWHGAZTO072550, GWHGAZTO086349, GWHGAZTO090902, GWHGAZTO098184

Cell cycle organisation > cell cycle control > cyclin-dependent regulation > cyclin-dependent protein kinase inhibitor activities > inhibitor (SIM) (24):
- GWHGAZTO005928
- GWHGAZTO009645
- GWHGAZTO010213
- GWHGAZTO013436
- GWHGAZTO015535
- GWHGAZTO016420
- GWHGAZTO016791
- GWHGAZTO018239
- GWHGAZTO027380
- GWHGAZTO039937
- GWHGAZTO049329
- GWHGAZTO052137
- GWHGAZTO058229
- GWHGAZTO061943
- GWHGAZTO065424
- GWHGAZTO067294
- GWHGAZTO068216
- GWHGAZTO068530
- GWHGAZTO074400
- GWHGAZTO077259
- GWHGAZTO088713
- GWHGAZTO092719
- GWHGAZTO095947
- GWHGAZTO098557

Identifier: 13.1.1.3
Parent bin: Cell cycle organisation > cell cycle control > cyclin-dependent regulation
Child terms with annotated genes: Cell cycle organisation > cell cycle control > cyclin-dependent regulation > cyclin-dependent protein kinase inhibitor activities > inhibitor (KRP/ICK) (15); Cell cycle organisation > cell cycle control > cyclin-dependent regulation > cyclin-dependent protein kinase inhibitor activities > inhibitor (SIM) (24)
